Path2Models BMID000000140992: Terpenoid backbone biosynthesis
Organism: Haliangium ochraceum (strain DSM 14365 / JCM 11303 / SMP-2)
22 reactions and 24 genes.
The model assigns no subsystems; reactions are grouped by the KEGG pathway of their KEGG reaction, so a group may be only a fragment of its pathway. Arrows are two-way because the pipeline did not curate directions.

1. acetyl-CoA:acetoacetyl-CoA C-acetyltransferase (thioester-hydrolysing, carboxymethyl-forming), EC 2.3.3.10, 4.1.3.5
   H(+) + CoA + (3S)-3-hydroxy-3-methylglutaryl-CoA(5-) <=> acetoacetyl-CoA(4-) + H2O + acetyl-CoA(4-)  (intracellular)
   Genes: Hoch_1179 or Hoch_4396

2. Acetyl-CoA:acetyl-CoA C-acetyltransferase, EC 2.3.1.16, 2.3.1.9
   CoA + acetoacetyl-CoA(4-) <=> 2 acetyl-CoA(4-)  (intracellular)
   Genes: Hoch_1657 or Hoch_3781

3. (R)-Mevalonate:NAD+ oxidoreductase (CoA-acetylating), EC 1.1.1.88
   2 H(+) + 2 NADH(2-) + (3S)-3-hydroxy-3-methylglutaryl-CoA(5-) <=> CoA + (R)-mevalonate + 2 NAD(+)  (intracellular)
   Genes: Hoch_3406 or Hoch_5714 or MetaCyc_GI43_3424_MONOMER or MetaCyc_GI43_5759_MONOMER

4. ATP:(R)-mevalonate 5-phosphotransferase, EC 2.7.1.36
   H(+) + (R)-5-phosphonatomevalonate(3-) + ADP <=> ATP + (R)-mevalonate  (intracellular)
   Genes: Hoch_3409 or MetaCyc_GI43_3427_MONOMER

5. (R)-Mevalonate:NADP+ oxidoreductase (CoA acylating), EC 1.1.1.34
   2 H(+) + (3S)-3-hydroxy-3-methylglutaryl-CoA(5-) + 2 NADPH <=> CoA + (R)-mevalonate + 2 NADP(+)  (intracellular)
   Genes: Hoch_3406 or Hoch_5714 or MetaCyc_GI43_3424_MONOMER

6. isopentenyl-diphosphate:NAD(P)+ oxidoreductase, EC 1.17.1.2
   H2O + NADP(+) + Isopentenyl diphosphate <=> H(+) + NADPH + 1-hydroxy-2-methyl-2-(E)-butenyl 4-diphosphate  (intracellular)

7. dimethyallyl diphosphate:NADP+ oxidoreductase, EC 1.17.1.2
   Dimethylallyl diphosphate + H2O + NADP(+) <=> H(+) + NADPH + 1-hydroxy-2-methyl-2-(E)-butenyl 4-diphosphate  (intracellular)

8. (E)-4-hydroxy-3-methylbut-2-en-1-yl-diphosphate:oxidized ferredoxin oxidoreductase (hydrating), EC 1.17.7.1
   H(+) + 2-C-methyl-D-erythritol 2,4-cyclic diphosphate(2-) + 2 reduced ferredoxin <=> 2 oxidized ferredoxin + H2O + 1-hydroxy-2-methyl-2-(E)-butenyl 4-diphosphate  (intracellular)

9. 1-Deoxy-D-xylulose-5-phosphate isomeroreductase, EC 1.1.1.267
   H(+) + NADPH + 1-deoxy-D-xylulose 5-phosphate(2-) <=> 2-C-methyl-D-erythritol 4-phosphate(2-) + NADP(+)  (intracellular)

10. CTP: 2-C-Methyl-D-erythritol 4-phosphate cytidylyltransferase, EC 2.7.7.60
   H(+) + diphosphate(3-) + 4-CDP-2-C-methyl-D-erythritol(2-) <=> H(+) + 2-C-methyl-D-erythritol 4-phosphate(2-) + CTP(3-)  (intracellular)
   Genes: MetaCyc_GI43_4598_MONOMER

11. Isopentenyl-diphosphate delta3-delta2-isomerase, EC 5.3.3.2
   Dimethylallyl diphosphate <=> Isopentenyl diphosphate  (intracellular)
   Genes: Hoch_3410 or MetaCyc_GI43_3428_MONOMER

12. ATP:(R)-5-diphosphomevalonate carboxy-lyase (adding ATP; isopentenyl-diphosphate-forming), EC 4.1.1.33
   H(+) + CO(2) + ADP + Isopentenyl diphosphate + phosphate <=> ATP + (R)-Mevalonate-5-diphosphate  (intracellular)
   Genes: Hoch_3408 or MetaCyc_GI43_3426_MONOMER

13. ATP:(R)-5-phosphomevalonate phosphotransferase, EC 2.7.4.2
   (R)-Mevalonate-5-diphosphate + ADP <=> H(+) + ATP + (R)-5-phosphonatomevalonate(3-)  (intracellular)
   Genes: Hoch_3407 or MetaCyc_GI43_3425_MONOMER

14. GPPSYN-RXN, EC 2.5.1.1, 2.5.1.10, 2.5.1.29
   Dimethylallyl diphosphate + Isopentenyl diphosphate <=> Geranyl diphosphate + diphosphate(3-)  (intracellular)
   Genes: Hoch_5911 or MetaCyc_GI43_5758_MONOMER

15. Geranyl-diphosphate:isopentenyl-diphosphate geranyltrans-transferase, EC 2.5.1.1, 2.5.1.10, 2.5.1.29
   Geranyl diphosphate + Isopentenyl diphosphate <=> diphosphate(3-) + Farnesyl diphosphate  (intracellular)
   Genes: Hoch_5911 or MetaCyc_GI43_5758_MONOMER

16. (2E,6E)-farnesyl-diphosphate:isopentenyl-diphosphate cistransferase (adding 8 isopentenyl units), EC 2.5.1.31
   Farnesyl diphosphate + 8 Isopentenyl diphosphate <=> 8 diphosphate(3-) + Undecaprenyl diphosphate  (intracellular)
   Genes: Hoch_0486 or MetaCyc_GI43_496_MONOMER

17. trans,trans-Farnesyl-diphosphate:isopentenyl-diphosphate farnesyltranstransferase, EC 2.5.1.29
   Farnesyl diphosphate + Isopentenyl diphosphate <=> diphosphate(3-) + Geranylgeranyl diphosphate  (intracellular)
   Genes: Hoch_5911

18. (2E,6E)-farnesyl-diphosphate:isopentenyl-diphosphate farnesyltranstransferase (adding 5 isopentenyl units), EC 2.5.1.90
   Farnesyl diphosphate + 5 Isopentenyl diphosphate <=> 5 diphosphate(3-) + all-trans-Octaprenyl diphosphate  (intracellular)
   Genes: Hoch_5713

19. CAAX protease, EC 3.4.22.-, 3.4.24.84
   H2O + S-Farnesyl protein <=> a peptide + Protein C-terminal S-farnesyl-L-cysteine  (intracellular)
   Genes: Hoch_5542

20. ATP:4-(Cytidine 5'-diphospho)-2-C-methyl-D-erythritol 2-phosphotransferase, EC 2.7.1.148
   H(+) + 4-CDP-2-C-methyl-D-erythritol 2-phosphate + ADP <=> 4-CDP-2-C-methyl-D-erythritol(2-) + ATP  (intracellular)

21. 2-Phospho-4-(cytidine 5'-diphospho)-2-C-methyl-D-erythritol CMP-lyase (cyclizing), EC 4.6.1.12
   4-CDP-2-C-methyl-D-erythritol 2-phosphate <=> 2-C-methyl-D-erythritol 2,4-cyclic diphosphate(2-) + CMP  (intracellular)

22. 1-Deoxy-D-xylulose-5-phosphate pyruvate-lyase (carboxylating), EC 2.2.1.7
   H(+) + pyruvate + D-glyceraldehyde 3-phosphate <=> CO(2) + 1-deoxy-D-xylulose 5-phosphate(2-)  (intracellular)
   Genes: MetaCyc_GI43_352_MONOMER